Polyketide sugar unit biosynthesis - Nautilia sp. PV-1
KEGG pathway nap00523
Organism: Nautilia sp. PV-1 (Prokaryotes > Bacteria > Campylobacterota > Nautilia)
Projected from a reference pathway through KEGG orthologs, so not all of it need apply to this organism.
Class: Metabolism > Metabolism of terpenoids and polyketides

[dTDP-L-Rha biosynthesis, Glc-1P => dTDP-L-Rha (module M00793, partly present)]
(1) D-Glucose 1-phosphate => dTDP-glucose. dTTP + D-Glucose 1-phosphate <=> Diphosphate + dTDP-glucose (R02328, EC 2.7.7.24). Catalysed by glucose-1-phosphate thymidylyltransferase: rfbA (C3L23_08605).
(2) dTDP-glucose => dTDP-4-oxo-6-deoxy-D-glucose. dTDP-glucose <=> dTDP-4-oxo-6-deoxy-D-glucose + H2O (R06513, EC 4.2.1.46). Catalysed by dTDP-glucose 4,6-dehydratase: rfbB (C3L23_08600).
(3) dTDP-4-oxo-6-deoxy-D-glucose => dTDP-4-dehydro-beta-L-rhamnose. Reaction R06514. No gene is listed for this step.
(4) dTDP-4-dehydro-beta-L-rhamnose => dTDP-L-rhamnose. Reaction R02777. No gene is listed for this step.
